L-serine biosynthesis in Salinigranum rubrum

Class: Amino-acid biosynthesis. Proteins placed by automatic annotation (unreviewed entries).

Sub-pathway: L-serine from 3-phospho-D-glycerate
Step 1 of 3: phosphoglycerate dehydrogenase (EC 1.1.1.95). Genes: C2R22_20360 (A0A2I8VP63)
  (2R)-3-phosphoglycerate + NAD(+) = 3-phosphooxypyruvate + NADH + H(+) [RHEA:12641]

Not placed at a step:
Other members. Genes: serB (C2R22_20355, A0A2I8VP52)
